MapMan bin: Protein translocation > nucleus > nucleocytoplasmic transport > nuclear pore complex (NPC) > outer ring > scaffold nucleoporin (NUP75/85)
Species: Saccharum spontaneum
Database: MapMan bin assignment (PLAZA 5.0)
Identifier: 23.5.1.1.1.5
Parent bin: Protein translocation > nucleus > nucleocytoplasmic transport > nuclear pore complex (NPC) > outer ring

Genes assigned to this bin (2):
- Sspon.03G0006590-2C
- Sspon.03G0006590-1A
